L-valine biosynthesis in Reinekea blandensis MED297

Class: Amino-acid biosynthesis. Proteins placed by automatic annotation (unreviewed entries).

Sub-pathway: L-valine from pyruvate
Step 1 of 4: acetolactate synthase (EC 2.2.1.6). Genes: MED297_18151 (A4BJJ3), MED297_18156 (A4BJJ4)
  2 pyruvate + H(+) = (2S)-2-acetolactate + CO2 [RHEA:25249]
Step 2 of 4: ketol-acid reductoisomerase (NADP(+)) (EC 1.1.1.86); ketol-acid reductoisomerase [NAD(P)(+)] (EC 1.1.1.383). Genes: ilvC (MED297_18136, A4BJJ0)
  (2R)-2,3-dihydroxy-3-methylbutanoate + NADP(+) = (2S)-2-acetolactate + NADPH + H(+) [RHEA:22068]
  (2R,3R)-2,3-dihydroxy-3-methylpentanoate + NADP(+) = (S)-2-ethyl-2-hydroxy-3-oxobutanoate + NADPH + H(+) [RHEA:13493]
Step 3 of 4: dihydroxy-acid dehydratase (EC 4.2.1.9). Genes: ilvD (MED297_12125, A4BBF0)
  (2R,3R)-2,3-dihydroxy-3-methylpentanoate = (S)-3-methyl-2-oxopentanoate + H2O [RHEA:27694]
  (2R)-2,3-dihydroxy-3-methylbutanoate = 3-methyl-2-oxobutanoate + H2O [RHEA:24809]
Step 4 of 4: branched-chain-amino-acid transaminase (EC 2.6.1.42). Genes: MED297_10686 (A4BAL5)
  L-leucine + 2-oxoglutarate = 4-methyl-2-oxopentanoate + L-glutamate [RHEA:18321]
  L-isoleucine + 2-oxoglutarate = (S)-3-methyl-2-oxopentanoate + L-glutamate [RHEA:24801]
  L-valine + 2-oxoglutarate = 3-methyl-2-oxobutanoate + L-glutamate [RHEA:24813]
